Organism: Cathartes aura. Proteins placed by automatic annotation (unreviewed entries).

Member: ceramidase (EC 3.5.1.23). Genes: N323_05963 (A0A091LBV2), N323_10678 (A0A091LGC7), N323_10161 (A0A091LU99)
  an N-acylsphing-4-enine + H2O = sphing-4-enine + a fatty acid [RHEA:20856]
  N-(9Z-octadecenoyl)-sphing-4-enine + H2O = sphing-4-enine + (9Z)-octadecenoate [RHEA:41299]
  an N-acylsphinganine + H2O = sphinganine + a fatty acid [RHEA:33551]
Member. Genes: N323_01908 (A0A091LIP3), N323_04564 (A0A091LIZ2), N323_05938 (A0A091LPK5), N323_10107 (A0A091MCQ2)
  sphinganine + octadecanoyl-CoA = N-(octadecanoyl)-sphinganine + CoA + H(+) [RHEA:36547]
Member. Genes: N323_01718 (A0A091M438)
  UDP-alpha-D-xylose + an N-acylsphing-4-enine = a beta-D-xylosyl-(1<->1')-N-acylsphing-4-enine + UDP + H(+) [RHEA:70243]
  N-(9Z-octadecenoyl)-sphing-4-enine + UDP-alpha-D-xylose = beta-D-xylosyl-(1<->1')-N-(9Z-octadecenoyl)-sphing-4-enine + UDP + H(+) [RHEA:70247]

Pathway: sphingolipid metabolism (lipid metabolism) in Cathartes aura.
